# Chloroalkane and chloroalkene degradation - Romboutsia hominis
KEGG pathway rhom00625
Organism: Romboutsia hominis (Prokaryotes > Bacteria > Clostridia > Romboutsia)
Projected from a reference pathway through KEGG orthologs, so not all of it need apply to this organism.
Only part of this genome's gene assignments is listed here.
Class: Metabolism > Xenobiotics biodegradation and metabolism

Reactions:
Chloroacetaldehyde => Chloroacetic acid. Chloroacetaldehyde + NAD+ + H2O <=> Chloroacetic acid + NADH + H+ (R05286, EC 1.2.1.3). Catalysed by aldehyde dehydrogenase (NAD+): FRIFI_1453.
trans-3-Chloro-2-propene-1-ol => trans-3-Chloroallyl aldehyde. trans-3-Chloro-2-propene-1-ol + NAD+ <=> trans-3-Chloroallyl aldehyde + NADH + H+ (R05233, EC 1.1.1.1). Catalysed by S-(hydroxymethyl)glutathione dehydrogenase / alcohol dehydrogenase: FRIFI_2766; acetaldehyde dehydrogenase / alcohol dehydrogenase: FRIFI_2556.
trans-3-Chloroallyl aldehyde => trans-3-Chloroacrylic acid. trans-3-Chloroallyl aldehyde + H2O <=> trans-3-Chloroacrylic acid + 2 H+ (R05237, EC 1.2.1.3). Catalysed by aldehyde dehydrogenase (NAD+): FRIFI_1453.
cis-3-Chloro-2-propene-1-ol => cis-3-Chloroallyl aldehyde. cis-3-Chloro-2-propene-1-ol + NAD+ <=> cis-3-Chloroallyl aldehyde + NADH + H+ (R05234, EC 1.1.1.1). Catalysed by S-(hydroxymethyl)glutathione dehydrogenase / alcohol dehydrogenase: FRIFI_2766; acetaldehyde dehydrogenase / alcohol dehydrogenase: FRIFI_2556.
cis-3-Chloroallyl aldehyde => cis-3-Chloroacrylic acid. cis-3-Chloroallyl aldehyde + H2O <=> cis-3-Chloroacrylic acid + 2 H+ (R05238, EC 1.2.1.3). Catalysed by aldehyde dehydrogenase (NAD+): FRIFI_1453.
Acetylene => Ethylene. Acetylene + Reduced ferredoxin + 2 H+ + ATP + H2O <=> Ethylene + Oxidized ferredoxin + ADP + Orthophosphate (R05496, EC 1.18.6.1). Catalysed by nitrogenase iron protein NifH: FRIFI_1795.
